Organism: Rattus norvegicus (translated from human by orthology)
Evidence: text mining, prediction, high-throughput screens or automatic expansion of pathway diagrams; not curated as such by hand

Text-mined or predicted regulation:
1. Transcription factors without a cited paper, each regulates transcription of [this gene product]: A0A8I5ZMQ8, Egr1, Foxa1, Gata3, Tfap2c [PAZAR, DoRothEA confidence D]

Target: Vwa3a
Identifier: F1M1K0